Riboflavin biosynthesis in Roseimicrobium gellanilyticum

Class: Cofactor biosynthesis. Proteins placed by automatic annotation (unreviewed entries).

Sub-pathway: 2-hydroxy-3-oxobutyl phosphate from D-ribulose 5-phosphate
Step 1 of 1: 3,4-dihydroxy-2-butanone-4-phosphate synthase (EC 4.1.99.12); GTP cyclohydrolase II (EC 3.5.4.25). Genes: ribBA (DES53_102615, A0A366HSJ6)
  D-ribulose 5-phosphate = (2S)-2-hydroxy-3-oxobutyl phosphate + formate + H(+) [RHEA:18457]
  GTP + 4 H2O = 2,5-diamino-6-hydroxy-4-(5-phosphoribosylamino)-pyrimidine + formate + 2 phosphate + 3 H(+) [RHEA:23704]

Sub-pathway: 5-amino-6-(D-ribitylamino)uracil from GTP
Step 2 of 4: diaminohydroxyphosphoribosylaminopyrimidine deaminase (EC 3.5.4.26); 5-amino-6-(5-phosphoribosylamino)uracil reductase (EC 1.1.1.193). Genes: DES53_11043 (A0A366H9S0)
  2,5-diamino-6-hydroxy-4-(5-phosphoribosylamino)-pyrimidine + H2O + H(+) = 5-amino-6-(5-phospho-D-ribosylamino)uracil + NH4(+) [RHEA:21868]
  5-amino-6-(5-phospho-D-ribitylamino)uracil + NADP(+) = 5-amino-6-(5-phospho-D-ribosylamino)uracil + NADPH + H(+) [RHEA:17845]

Sub-pathway: riboflavin from 2-hydroxy-3-oxobutyl phosphate and 5-amino-6-(D-ribitylamino)uracil
Step 1 of 2: 6,7-dimethyl-8-ribityllumazine synthase (EC 2.5.1.78). Genes: ribH (DES53_102616, A0A366HRD3)
  (2S)-2-hydroxy-3-oxobutyl phosphate + 5-amino-6-(D-ribitylamino)uracil = 6,7-dimethyl-8-(1-D-ribityl)lumazine + phosphate + 2 H2O + H(+) [RHEA:26152]
